# Amino acid metabolism > biosynthesis > aspartate family > aspartate-derived amino acids > bifunctional homoserine dehydrogenase and aspartate kinase

Organism: Trifolium pratense
Source: MapMan bin assignment (PLAZA 5.0)

Genes assigned to this bin (2):
- TPR.G11916
- TPR.G30756

Identifier: 4.1.2.2.4
Parent bin: Amino acid metabolism > biosynthesis > aspartate family > aspartate-derived amino acids
